A KEGG organism pathway
Organism: Pseudomonas pergaminensis (Prokaryotes > Bacteria > other Gammaproteobacteria > Pseudomonas)
Genes are placed on KEGG's reference pathway by orthology. The organism may not use every step.
Only part of this genome's gene assignments is listed here.

[Reactions]
Malonyl-CoA + Acyl-carrier protein => Malonyl-[acyl-carrier protein]. Malonyl-CoA + Acyl-carrier protein <=> CoA + Malonyl-[acyl-carrier protein] (R01626, EC 2.3.1.39). Catalysed by [acyl-carrier-protein] S-malonyltransferase: fabD (KUA23_22915).

This pathway is Mycolic acid biosynthesis - Pseudomonas pergaminensis.
KEGG pathway ppeg00074
Class: Metabolism > Lipid metabolism
